A KEGG organism pathway
Organism: Mycolicibacterium wolinskyi str. Jessa 2025
Projected from a reference pathway through KEGG orthologs, so not all of it need apply to this organism.
Only part of this genome's gene assignments is listed here.

Reactions:
2-Deoxy-5-keto-D-gluconic acid => 2-Deoxy-5-keto-D-gluconic acid 6-phosphate. 2-Deoxy-5-keto-D-gluconic acid + ATP <=> 2-Deoxy-5-keto-D-gluconic acid 6-phosphate + ADP (R05661, EC 2.7.1.92). Catalysed by 5-dehydro-2-deoxygluconokinase: iolC (ACOI2T_12110).
Glycerone phosphate => D-Glyceraldehyde 3-phosphate. D-Glyceraldehyde 3-phosphate <=> Glycerone phosphate (R01015, EC 5.3.1.1). Catalysed by triosephosphate isomerase (TIM): tpiA (ACOI2T_19605).
1D-myo-Inositol 3-phosphate => 1-Phosphatidyl-1D-myo-inositol 3-phosphate. 1D-myo-Inositol 3-phosphate + CDP-diacylglycerol <=> 1-Phosphatidyl-1D-myo-inositol 3-phosphate + CMP (R13328, EC 2.7.8.-). Catalysed by phosphatidylinositol phosphate synthase: pgsA (ACOI2T_20535).

This pathway is Inositol phosphate metabolism - Mycolicibacterium wolinskyi str. Jessa 2025.
KEGG pathway mwj00562
Class: Metabolism > Carbohydrate metabolism
